Tryptophan metabolism in Babesia bovis T2Bo
Subsystem of Path2Models BMID000000140622, a genome-scale metabolic model of Babesia bovis T2Bo. It holds 2 reactions and 2 genes.
The model assigns no subsystems; reactions are grouped by the KEGG pathway of their KEGG reaction, so a group may be only a fragment of its pathway. Arrows are two-way because the pipeline did not curate directions.

1. Acetyl-CoA:acetyl-CoA C-acetyltransferase, EC 2.3.1.16, 2.3.1.9
   CoA + acetoacetyl-CoA(4-) <-> 2 acetyl-CoA(4-)  (intracellular)
   Genes: BBOV_I002980

2. 2-oxoadipate dehydrogenase complex, EC 1.2.1.52, 1.2.4.2, 1.8.1.4, 2.3.1.61
   CoA + 2-oxoadipate(2-) + NAD(+) <-> NADH(2-) + CO(2) + glutaryl-CoA(5-)  (intracellular)
   Genes: BBOV_I002070

Genes: BBOV_I002980, BBOV_I002070